UDP-alpha-D-glucuronate biosynthesis in Cryobacterium gelidum

Class: Nucleotide-sugar biosynthesis. Proteins placed by automatic annotation (unreviewed entries).

Sub-pathway: UDP-alpha-D-glucuronate from UDP-alpha-D-glucose
Step 1 of 1: UDP-glucose 6-dehydrogenase (EC 1.1.1.22). Genes: E3T50_15285 (A0A4R9ANK5), E3T50_11065 (A0A4R9AUY7)
  UDP-alpha-D-glucose + 2 NAD(+) + H2O = UDP-alpha-D-glucuronate + 2 NADH + 3 H(+) [RHEA:23596]
